16bestgem Undaria pinnatifida: 6-hydroxymethyl-dihydropterin diphosphate biosynthesis III (Chlamydia)
Organism: Undaria pinnatifida
3 reactions and 8 genes.

1. GTP 7,8-8,9-dihydrolase (pyrophosphate-forming) (GTP-CYCLOHYDRO-II-RXN)
   4 H2O + GTP -> 3 H+ + 2 phosphate + 2,5-diamino-6-(5-phospho-D-ribosylamino)pyrimidin-4(3H)-one + formate  (cytosol)
   Genes: (UNPIN0459CG0140) or (UNPIN0369CG0160) or (UNPIN0103CG0050) or (UNPIN0021CG0510) or (UNPIN2002CG0020 and UNPIN0123CG0210) or (UNPIN0347CG0060)

2. 2-Amino-4-hydroxy-6-(D-erythro-1,2,3-trihydroxypropyl)-7,8- (H2NEOPTERINALDOL-RXN)
   D-erythro-7,8-dihydroneopterin -> glycolaldehyde + 6-(hydroxymethyl)-7,8-dihydropterin  (cytosol)
   Genes: UNPIN0133CG0010

3. ATP:2-amino-4-hydroxy-6-hydroxymethyl-7,8-dihydropteridine (H2PTERIDINEPYROPHOSPHOKIN-RXN)
   6-(hydroxymethyl)-7,8-dihydropterin + ATP -> H+ + (7,8-dihydropterin-6-yl)methyl diphosphate + AMP  (cytosol)
   Genes: UNPIN0133CG0010